A KEGG organism pathway
Organism: Azospirillum thermophilum (Prokaryotes > Bacteria > Alphaproteobacteria > Azospirillum)
The steps and any description are KEGG's general ones. This genome's genes are matched to them by orthology.

Reaction sequence 1:
(1) Propanoyl-CoA => (S)-Methylmalonyl-CoA. ATP + Propanoyl-CoA + HCO3- <=> ADP + Orthophosphate + (S)-Methylmalonyl-CoA (R01859, EC 6.4.1.3). Catalysed by propionyl-CoA carboxylase alpha subunit: DEW08_21795; propionyl-CoA carboxylase beta subunit: DEW08_21800.
(2) (S)-Methylmalonyl-CoA <=> (R)-Methylmalonyl-CoA. (R)-Methylmalonyl-CoA <=> (S)-Methylmalonyl-CoA (R02765, EC 5.1.99.1). Catalysed by methylmalonyl-CoA/ethylmalonyl-CoA epimerase: mce (DEW08_18500).
(3) (R)-Methylmalonyl-CoA <=> Succinyl-CoA (R00833, EC 5.4.99.2). Catalysed by methylmalonyl-CoA mutase: DEW08_21785.

Reaction sequence 2 (genes listed for only part of it):
(1) L-Leucine <=> 4-Methyl-2-oxopentanoate. L-Leucine + 2-Oxoglutarate <=> 4-Methyl-2-oxopentanoate + L-Glutamate (R01090, EC 2.6.1.42). Catalysed by branched-chain amino acid aminotransferase: DEW08_16400.
(2) 4-Methyl-2-oxopentanoate + Enzyme N6-(lipoyl)lysine => [Dihydrolipoyllysine-residue (2-methylpropanoyl)transferase] S-(3-methylbutanoyl)dihydrolipoyllysine. Reaction R07601 then R07602. No gene is listed for this step.
(3) [Dihydrolipoyllysine-residue (2-methylpropanoyl)transferase] S-(3-methylbutanoyl)dihydrolipoyllysine => 3-Methylbutanoyl-CoA + Enzyme N6-(dihydrolipoyl)lysine. Reaction R04097. No gene is listed for this step.
(4) Enzyme N6-(dihydrolipoyl)lysine => Enzyme N6-(lipoyl)lysine. Enzyme N6-(dihydrolipoyl)lysine + NAD+ <=> Enzyme N6-(lipoyl)lysine + NADH + H+ (R07618, EC 1.8.1.4). Catalysed by dihydrolipoyl dehydrogenase: lpdA (DEW08_13180), DEW08_15530.
(5) From the product of step 3: 3-Methylbutanoyl-CoA => 3-Methylcrotonyl-CoA. 3-Methylbutanoyl-CoA + FAD <=> 3-Methylcrotonyl-CoA + FADH2 (R04095, EC 1.3.8.4, 1.3.8.7). Catalysed by acyl-CoA dehydrogenase: DEW08_01735, DEW08_26010, DEW08_28430; isovaleryl-CoA dehydrogenase: DEW08_02730.
(6) 3-Methylcrotonyl-CoA => 3-Methylglutaconyl-CoA. ATP + 3-Methylcrotonyl-CoA + HCO3- <=> ADP + Orthophosphate + 3-Methylglutaconyl-CoA (R04138, EC 6.4.1.4). Catalysed by 3-methylcrotonyl-CoA carboxylase alpha subunit: DEW08_02755; 3-methylcrotonyl-CoA carboxylase beta subunit: DEW08_02745.
(7) 3-Methylglutaconyl-CoA <=> (S)-3-Hydroxy-3-methylglutaryl-CoA. (S)-3-Hydroxy-3-methylglutaryl-CoA <=> 3-Methylglutaconyl-CoA + H2O (R02085, EC 4.2.1.18). Catalysed by methylglutaconyl-CoA hydratase: DEW08_02750.
(8) (S)-3-Hydroxy-3-methylglutaryl-CoA => Acetoacetate. (S)-3-Hydroxy-3-methylglutaryl-CoA <=> Acetyl-CoA + Acetoacetate (R01360, EC 4.1.3.4). Catalysed by hydroxymethylglutaryl-CoA lyase: DEW08_02760.

Further reactions:
- L-Leucine <=> 4-Methyl-2-oxopentanoate. L-Leucine + H2O + NAD+ <=> 4-Methyl-2-oxopentanoate + Ammonia + NADH + H+ (R01088, EC 1.4.1.9). Catalysed by leucine dehydrogenase: DEW08_00590.
- (S)-2-Methylbutanoyl-CoA => 2-Methylbut-2-enoyl-CoA. (S)-2-Methylbutanoyl-CoA + Acceptor <=> 2-Methylbut-2-enoyl-CoA + Reduced acceptor (R03172, EC 1.3.8.1, 1.3.8.7). Catalysed by butyryl-CoA dehydrogenase: DEW08_02740; acyl-CoA dehydrogenase: DEW08_01735, DEW08_26010, DEW08_28430.
- 2-Methylbut-2-enoyl-CoA => (2S,3S)-3-Hydroxy-2-methylbutanoyl-CoA. (2S,3S)-3-Hydroxy-2-methylbutanoyl-CoA <=> 2-Methylbut-2-enoyl-CoA + H2O (R04204, EC 4.2.1.17). Catalysed by enoyl-CoA hydratase: DEW08_05715, DEW08_06075.
- 2-Methylacetoacetyl-CoA => Propanoyl-CoA + Acetyl-CoA. Propanoyl-CoA + Acetyl-CoA <=> CoA + 2-Methylacetoacetyl-CoA (R00927, EC 2.3.1.16). Catalysed by acetyl-CoA acyltransferase: DEW08_05620.
- Acetyl-CoA <=> Acetoacetyl-CoA. 2 Acetyl-CoA <=> CoA + Acetoacetyl-CoA (R00238, EC 2.3.1.16, 2.3.1.9). Catalysed by acetyl-CoA C-acetyltransferase: DEW08_05620, DEW08_02735, DEW08_03580, DEW08_10930, DEW08_19675, DEW08_28615.
- 2-Methylpropanoyl-CoA => 2-Methylprop-2-enoyl-CoA. 2-Methylpropanoyl-CoA + Acceptor <=> 2-Methylprop-2-enoyl-CoA + Reduced acceptor (R02661, EC 1.3.8.1, 1.3.8.7). Catalysed by butyryl-CoA dehydrogenase: DEW08_02740; acyl-CoA dehydrogenase: DEW08_01735, DEW08_26010, DEW08_28430.
- 2-Methylprop-2-enoyl-CoA => (S)-3-Hydroxyisobutyryl-CoA. 2-Methylprop-2-enoyl-CoA + H2O <=> (S)-3-Hydroxyisobutyryl-CoA (R04224, EC 4.2.1.17). Catalysed by enoyl-CoA hydratase: DEW08_05715, DEW08_06075.
- (S)-3-Hydroxyisobutyrate <=> (S)-Methylmalonate semialdehyde. (S)-3-Hydroxyisobutyrate + NAD+ <=> (S)-Methylmalonate semialdehyde + NADH + H+ (R05066, EC 1.1.1.31). Catalysed by 3-hydroxyisobutyrate dehydrogenase: mmsB (DEW08_02670).
- (S)-Methylmalonate semialdehyde => Methylmalonate. (S)-Methylmalonate semialdehyde + NAD+ + H2O <=> Methylmalonate + NADH + H+ (R03869, EC 1.2.1.3). Catalysed by aldehyde dehydrogenase (NAD+): DEW08_02340, DEW08_23235.
- Methylmalonate => (R)-Methylmalonyl-CoA. Methylmalonate + CoA + ATP <=> (R)-Methylmalonyl-CoA + AMP + Diphosphate (R03383, EC 6.2.1.-). Catalysed by malonyl-CoA/methylmalonyl-CoA synthetase: DEW08_02655.
- 3-Methylcrotonyl-CoA <=> 3-Hydroxyisovaleryl-CoA. 3-Hydroxyisovaleryl-CoA <=> 3-Methylcrotonyl-CoA + H2O (R04137, EC 4.2.1.17). Catalysed by enoyl-CoA hydratase: DEW08_05715, DEW08_06075.
- Acetoacetate <=> Acetoacetyl-CoA. Succinyl-CoA + Acetoacetate <=> Succinate + Acetoacetyl-CoA (R00410, EC 2.8.3.5). Catalysed by 3-oxoacid CoA-transferase subunit A: DEW08_04840; 3-oxoacid CoA-transferase subunit B: DEW08_04845.
- L-Valine <=> 3-Methyl-2-oxobutanoic acid. L-Valine + 2-Oxoglutarate <=> 3-Methyl-2-oxobutanoic acid + L-Glutamate (R01214, EC 2.6.1.42). Catalysed by branched-chain amino acid aminotransferase: DEW08_16400.
- L-Valine <=> 3-Methyl-2-oxobutanoic acid. L-Valine + H2O + NAD+ <=> 3-Methyl-2-oxobutanoic acid + Ammonia + NADH + H+ (R01434, EC 1.4.1.9). Catalysed by leucine dehydrogenase: DEW08_00590.
- 2-Methyl-3-oxopropanoate => Propanoyl-CoA. 2-Methyl-3-oxopropanoate + CoA + NAD+ <=> Propanoyl-CoA + CO2 + NADH + H+ (R00922, EC 1.2.1.27). Catalysed by malonate-semialdehyde dehydrogenase (acetylating) / methylmalonate-semialdehyde dehydrogenase: mmsA (DEW08_26425), mmsA (DEW08_27665).
- L-Isoleucine <=> (S)-3-Methyl-2-oxopentanoic acid. L-Isoleucine + 2-Oxoglutarate <=> (S)-3-Methyl-2-oxopentanoic acid + L-Glutamate (R02199, EC 2.6.1.42). Catalysed by branched-chain amino acid aminotransferase: DEW08_16400.
- L-3-Aminoisobutanoate <=> (S)-Methylmalonate semialdehyde. L-Alanine + (S)-Methylmalonate semialdehyde <=> Pyruvate + L-3-Aminoisobutanoate (R04187, EC 2.6.1.18). Catalysed by beta-alanine--pyruvate transaminase: DEW08_26430.
- L-3-Aminoisobutanoate <=> (S)-Methylmalonate semialdehyde. L-3-Aminoisobutanoate + 2-Oxoglutarate <=> (S)-Methylmalonate semialdehyde + L-Glutamate (R04188, EC 2.6.1.22). Catalysed by 4-aminobutyrate aminotransferase / (S)-3-amino-2-methylpropionate transaminase / 5-aminovalerate transaminase: gabT (DEW08_22760).

The pathway described above: Valine, leucine and isoleucine degradation - Azospirillum thermophilum
KEGG pathway azz00280
Class: Metabolism > Amino acid metabolism

Modules complete in this genome:
- Propanoyl-CoA metabolism, propanoyl-CoA => succinyl-CoA (M00741)
